DTDP-L-rhamnose biosynthesis in Ancylobacter aquaticus

Class: Carbohydrate biosynthesis. Proteins placed by automatic annotation (unreviewed entries).

Member: dTDP-4-dehydrorhamnose 3,5-epimerase (EC 5.1.3.13). Genes: EV667_0659 (A0A4R1I6H7)
  dTDP-4-dehydro-6-deoxy-alpha-D-glucose = dTDP-4-dehydro-beta-L-rhamnose [RHEA:16969]
Member: dTDP-4-dehydrorhamnose reductase (EC 1.1.1.133). Genes: EV667_0661 (A0A4R1IAD7)
  dTDP-beta-L-rhamnose + NADP(+) = dTDP-4-dehydro-beta-L-rhamnose + NADPH + H(+) [RHEA:21796]
